L-serine biosynthesis in Pontibacter indicus

Class: Amino-acid biosynthesis. Proteins placed by automatic annotation (unreviewed entries).

Sub-pathway: L-serine from 3-phospho-D-glycerate
Step 1 of 3: phosphoglycerate dehydrogenase (EC 1.1.1.95); 2-oxoglutarate reductase (EC 1.1.1.399). Genes: SAMN05444128_3732 (A0A1R3XSW7)
  (2R)-3-phosphoglycerate + NAD(+) = 3-phosphooxypyruvate + NADH + H(+) [RHEA:12641]
  (R)-2-hydroxyglutarate + NAD(+) = 2-oxoglutarate + NADH + H(+) [RHEA:49612]
